Enzyme classification > EC_1 oxidoreductases > EC_1.3 oxidoreductase acting on CH-CH group of donor
Punica granatum, MapMan bin assignment (PLAZA 5.0)

Identifier: 50.1.3
Parent bin: Enzyme classification > EC_1 oxidoreductases

Genes assigned to this bin (36):
- PGR042G2733
- PGR142G0614
- PGR142G4401
- PGR142G0967
- PGR142G2959
- PGR042G3496
- PGR042G1484
- PGR042G3066
- PGR042G0598
- PGR042G0365
- PGR042G1358
- PGR042G3644
- PGR042G0495
- PGR044G2736
- PGR042G0652
- PGR102G2170
- PGR142G0968
- PGR004G2268
- PGR102G3372
- PGR042G0437
- PGR142G4150
- PGR142G3846
- PGR044G0079
- PGR083G2003
- PGR142G2398
- PGR142G2362
- PGR042G3323
- PGR042G1546
- PGR042G0770
- PGR142G0842
- PGR042G3156
- PGR044G2580
- PGR142G2530
- PGR044G0778
- PGR083G0157
- PGR042G1400
